Subunit: POMC
Organism: Homo sapiens

Predicted complexes listed under this subunit:
- POMC, TTL [hu.MAP2]
- TSPAN11, POMC [hu.MAP3]
- POMC, TTL, SPMAP2 [hu.MAP3]
- POMC, MARVELD2, TTL [hu.MAP2]
- POMC, MARVELD2, TTL, SPMAP2 [hu.MAP3]